Galactose metabolism - Penaeus monodon (black tiger shrimp)
KEGG pathway pmoo00052
Organism: Penaeus monodon (black tiger shrimp) (Eukaryotes > Animals > other Arthropods > Crustaceans)
The steps and any description are KEGG's general ones. This genome's genes are matched to them by orthology.
Class: Metabolism > Carbohydrate metabolism

[Galactose degradation, Leloir pathway, galactose => alpha-D-glucose-1P (module M00632, complete in this genome)]
Step 1: D-Galactose <=> alpha-D-Galactose (R10619, EC 5.1.3.3). Catalysed by aldose 1-epimerase: 119590787.
Step 2: alpha-D-Galactose => alpha-D-Galactose 1-phosphate. ATP + alpha-D-Galactose <=> ADP + alpha-D-Galactose 1-phosphate (R01092, EC 2.7.1.6). Catalysed by galactokinase: 119597216.
Step 3: alpha-D-Galactose 1-phosphate + UDP-glucose <=> UDP-alpha-D-galactose + D-Glucose 1-phosphate. UDP-glucose + alpha-D-Galactose 1-phosphate <=> D-Glucose 1-phosphate + UDP-alpha-D-galactose (R00955, EC 2.7.7.12). Catalysed by UDPglucose--hexose-1-phosphate uridylyltransferase: Galt (119586329).
Step 4: UDP-alpha-D-galactose <=> UDP-glucose. UDP-glucose <=> UDP-alpha-D-galactose (R00291, EC 5.1.3.2). Catalysed by UDP-glucose 4-epimerase: Gale (119576080), 119577855, 119598441.

[Further reactions]
  D-Galactose <=> Galactitol. D-Galactose + NADH + H+ <=> Galactitol + NAD+ (R01093, EC 1.1.1.21). Catalysed by aldehyde reductase: 119582643.
  D-Tagatose 6-phosphate <=> D-Tagatose 1,6-bisphosphate. D-Tagatose 6-phosphate + ATP <=> D-Tagatose 1,6-bisphosphate + ADP (R03236, EC 2.7.1.11). Catalysed by 6-phosphofructokinase 1: Pfk (119594394).
  D-Tagatose 6-phosphate <=> D-Tagatose 1,6-bisphosphate. CTP + D-Tagatose 6-phosphate <=> CDP + D-Tagatose 1,6-bisphosphate (R03237, EC 2.7.1.11). Catalysed by 6-phosphofructokinase 1: Pfk.
  D-Tagatose 6-phosphate <=> D-Tagatose 1,6-bisphosphate. UTP + D-Tagatose 6-phosphate <=> UDP + D-Tagatose 1,6-bisphosphate (R03238, EC 2.7.1.11). Catalysed by 6-phosphofructokinase 1: Pfk.
  D-Tagatose 6-phosphate <=> D-Tagatose 1,6-bisphosphate. ITP + D-Tagatose 6-phosphate <=> IDP + D-Tagatose 1,6-bisphosphate (R03239, EC 2.7.1.11). Catalysed by 6-phosphofructokinase 1: Pfk.
  D-Galactose <=> Galactitol. D-Galactose + NADPH + H+ <=> Galactitol + NADP+ (R01095, EC 1.1.1.21). Catalysed by aldehyde reductase: 119582643.
  Lactose => alpha-D-Glucose + D-Galactose. Lactose + H2O <=> alpha-D-Glucose + D-Galactose (R01678, EC 3.2.1.23). Catalysed by beta-galactosidase: 119597082.
  alpha-D-Glucose <=> alpha-D-Glucose 6-phosphate. ATP + alpha-D-Glucose <=> ADP + alpha-D-Glucose 6-phosphate (R01786, EC 2.7.1.1). Catalysed by hexokinase: Hex-A (119573130), 119578944.
  alpha-D-Glucose 6-phosphate <=> alpha-D-Glucose. alpha-D-Glucose 6-phosphate + H2O <=> alpha-D-Glucose + Orthophosphate (R01788, EC 3.1.3.9). Catalysed by glucose-6-phosphatase: 119574475, 119593726.
  Sucrose => D-Glucose + D-Fructose. Sucrose + H2O <=> D-Fructose + D-Glucose (R00801, EC 3.2.1.20). Catalysed by alpha-glucosidase: 119589078, 119593032, 119593035, 119593085; lysosomal alpha-glucosidase: 119594200.
  D-Glucose 1-phosphate <=> UDP-glucose. UTP + D-Glucose 1-phosphate <=> Diphosphate + UDP-glucose (R00289, EC 2.7.7.9). Catalysed by UTP--glucose-1-phosphate uridylyltransferase: 119573361, 119583827.
  D-Glucose 1-phosphate <=> alpha-D-Glucose 6-phosphate (R00959, EC 5.4.2.2). Catalysed by phosphoglucomutase: Pgm1 (119589221); phosphoglucomutase / phosphopentomutase: Pgm2a (119580832), 119581108.

[Modules complete in this genome]
  Galactose degradation, Leloir pathway, galactose => alpha-D-glucose-1P (M00632)
  UDP-Gal biosynthesis, Gal => UDP-Gal (M00554)
